Fatty acid activation in Pseudomonas kuykendallii NRRL B 59562
Subsystem of EMBL GEMs Pseudomonas kuykendallii NRRL B 59562, a genome-scale metabolic model of Pseudomonas kuykendallii NRRL B 59562. It holds 3 reactions and 2 genes.
The model file names no subsystems; reactions are grouped by the subsystem or pathway that their identifiers have in BiGG, VMH, KEGG or MetaCyc, so a group may be only a fragment of its pathway.

- ATP + Coenzyme A + Hexadecanoate (n-C16:0) → AMP + Palmitoyl-CoA (n-C16:0CoA) + Diphosphate in the cytosol. Fatty acid  CoA ligase  hexadecanoate (EC 6.2.1.3), encoded by WP_090223680.1 or WP_090231029.1.
- ATP + Coenzyme A + Hexadecenoate (n-C16:1) → AMP + Hexadecenoyl-CoA (n-C16:1CoA) + Diphosphate in the cytosol. Fatty acid  CoA ligase  hexadecenoate, encoded by WP_090223680.1.
- ATP + Coenzyme A + Octadecenoate (n-C18:1) → AMP + Octadecenoyl-CoA (n-C18:1CoA) + Diphosphate in the cytosol. Fatty acid  CoA ligase  octadecenoate, encoded by WP_090223680.1.